Organism: Desulfotignum phosphitoxidans DSM 13687. Proteins placed by automatic annotation (unreviewed entries).

Sub-pathway: sulfite from sulfate
Step 1 of 3: sulfate adenylyltransferase (EC 2.7.7.4); adenylyl-sulfate kinase (EC 2.7.1.25). Genes: cysC (Dpo_7c02620, S0FVP8)
  sulfate + ATP + H(+) = adenosine 5'-phosphosulfate + diphosphate [RHEA:18133]
  adenosine 5'-phosphosulfate + ATP = 3'-phosphoadenylyl sulfate + ADP + H(+) [RHEA:24152]

Pathway: hydrogen sulfide biosynthesis (sulfur metabolism) in Desulfotignum phosphitoxidans DSM 13687.
